Organism: Xylanimonas ulmi. Proteins placed by automatic annotation (unreviewed entries).

Sub-pathway: chorismate from D-erythrose 4-phosphate and phosphoenolpyruvate
Step 1 of 7: 3-deoxy-7-phosphoheptulonate synthase (EC 2.5.1.54). Genes: EV386_0764 (A0A4Q7LYW7), EV386_2621 (A0A4Q7M5I0)
  D-erythrose 4-phosphate + phosphoenolpyruvate + H2O = 7-phospho-2-dehydro-3-deoxy-D-arabino-heptonate + phosphate [RHEA:14717]
Step 2 of 7: 3-dehydroquinate synthase (EC 4.2.3.4). Genes: aroB (EV386_1213, A0A4Q7M2U7)
  7-phospho-2-dehydro-3-deoxy-D-arabino-heptonate = 3-dehydroquinate + phosphate [RHEA:21968]
Step 3 of 7: 3-dehydroquinate dehydratase (EC 4.2.1.10). Genes: aroQ (EV386_1207, A0A4Q7M277)
  3-dehydroquinate = 3-dehydroshikimate + H2O [RHEA:21096]
Step 5 of 7: shikimate kinase (EC 2.7.1.71). Genes: aroK (EV386_1214, A0A4Q7M1V5)
  shikimate + ATP = 3-phosphoshikimate + ADP + H(+) [RHEA:13121]
Step 6 of 7: 3-phosphoshikimate 1-carboxyvinyltransferase (EC 2.5.1.19). Genes: aroA (EV386_0306, A0A4Q7LY41)
  3-phosphoshikimate + phosphoenolpyruvate = 5-O-(1-carboxyvinyl)-3-phosphoshikimate + phosphate [RHEA:21256]
Step 7 of 7: chorismate synthase (EC 4.2.3.5). Genes: aroC (EV386_1215, A0A4Q7M0P2)
  5-O-(1-carboxyvinyl)-3-phosphoshikimate = chorismate + phosphate [RHEA:21020]

Pathway: chorismate biosynthesis (metabolic intermediate biosynthesis) in Xylanimonas ulmi.
